# Cyanoamino acid metabolism - Flavobacteriaceae bacterium AU392
KEGG pathway fbq00460
Organism: Flavobacteriaceae bacterium AU392 (Prokaryotes > Bacteria > Bacteroidota > unclassified Flavobacteriaceae)
Projected from a reference pathway through KEGG orthologs, so not all of it need apply to this organism.
Class: Metabolism > Metabolism of other amino acids

[Reactions]
- alpha-Aminopropiononitrile => Alanine. alpha-Aminopropiononitrile + 2 H2O <=> Alanine + Ammonia (R03542, EC 3.5.5.1). Catalysed by nitrilase: D1817_10185, D1817_14910.
- gamma-Amino-gamma-cyanobutanoate => Glutamate. gamma-Amino-gamma-cyanobutanoate + 2 H2O <=> Glutamate + Ammonia (R01887, EC 3.5.5.1). Catalysed by nitrilase: D1817_10185, D1817_14910.
- L-Asparagine => L-Aspartate. L-Asparagine + H2O <=> L-Aspartate + Ammonia (R00485, EC 3.5.1.1). Catalysed by L-asparaginase: D1817_02990.
- 3-Cyano-L-alanine => gamma-Glutamyl-beta-cyanoalanine. 3-Cyano-L-alanine + L-Glutamate <=> gamma-Glutamyl-beta-cyanoalanine + H2O (R03970, EC 2.3.2.2). Catalysed by gamma-glutamyltranspeptidase / glutathione hydrolase: ggt (D1817_10420), ggt (D1817_11420).
- 3-Aminopropiononitrile => gamma-Glutamyl-beta-aminopropiononitrile. 3-Aminopropiononitrile + L-Glutamate <=> gamma-Glutamyl-beta-aminopropiononitrile + H2O (R03971, EC 2.3.2.2). Catalysed by gamma-glutamyltranspeptidase / glutathione hydrolase: ggt.
- Glycine <=> L-Serine. 5,10-Methylenetetrahydrofolate + Glycine + H2O <=> Tetrahydrofolate + L-Serine (R00945, EC 2.1.2.1). Catalysed by glycine hydroxymethyltransferase: D1817_11685.
